Regulon: Migut.C00805 targets
Species: Mimulus guttatus
Database: PlantRegMap
Method: promoter scan with the factor's binding motif, no further support

Genes with the motif in their promoter (412):
Migut.A00008, Migut.A00009, Migut.A00026, Migut.A00106, Migut.A00249, Migut.A00321, Migut.A00465, Migut.A00530, Migut.A00583, Migut.A00793, Migut.A00797, Migut.A00943, Migut.A00951, Migut.A00968, Migut.A00987, Migut.A01054, Migut.A01132, Migut.A01146, Migut.A01152, Migut.A01153, Migut.A01170, Migut.B00108, Migut.B00262, Migut.B00293, Migut.B00294,
Migut.B00306, Migut.B00339, Migut.B00542, Migut.B00567, Migut.B00579, Migut.B00624, Migut.B00823, Migut.B00844, Migut.B00871, Migut.B00907, Migut.B01113, Migut.B01114, Migut.B01137, Migut.B01183, Migut.B01233, Migut.B01320, Migut.B01344, Migut.B01450, Migut.B01472, Migut.B01510, Migut.B01601, Migut.B01611, Migut.B01650, Migut.B01653, Migut.B01906,
Migut.C00027, Migut.C00263, Migut.C00268, Migut.C00286, Migut.C00470, Migut.C00513, Migut.C00613, Migut.C00756, Migut.C00772, Migut.C00813, Migut.C00854, Migut.C01108, Migut.C01109, Migut.C01150, Migut.C01204, Migut.C01215, Migut.C01221, Migut.C01292, Migut.C01293, Migut.D00065, Migut.D00202, Migut.D00218, Migut.D00374, Migut.D00534, Migut.D00747,
Migut.D00773, Migut.D00877, Migut.D00955, Migut.D01069, Migut.D01167, Migut.D01191, Migut.D01616, Migut.D01627, Migut.D01741, Migut.D01742, Migut.D01754, Migut.D01840, Migut.D01856, Migut.D01933, Migut.D02110, Migut.D02111, Migut.D02193, Migut.D02242, Migut.D02276, Migut.D02279, Migut.D02325, Migut.D02342, Migut.D02484, Migut.D02562, Migut.D02586,
Migut.E00053, Migut.E00062, Migut.E00171, Migut.E00213, Migut.E00356, Migut.E00465, Migut.E00624, Migut.E00632, Migut.E00755, Migut.E00807, Migut.E00825, Migut.E00997, Migut.E01024, Migut.E01076, Migut.E01101, Migut.E01136, Migut.E01158, Migut.E01458, Migut.E01607, Migut.E01649, Migut.E01745, Migut.E01753, Migut.F00025, Migut.F00086, Migut.F00091,
Migut.F00092, Migut.F00124, Migut.F00183, Migut.F00442, Migut.F00588, Migut.F00607, Migut.F00803, Migut.F00845, Migut.F00893, Migut.F00903, Migut.F01103, Migut.F01171, Migut.F01172, Migut.F01185, Migut.F01425, Migut.F01550, Migut.F01641, Migut.F01680, Migut.F01740, Migut.F01770, Migut.F01842, Migut.F01888, Migut.F01931, Migut.F01954, Migut.F02081,
Migut.F02082, Migut.G00047, Migut.G00073, Migut.G00108, Migut.G00165, Migut.G00282, Migut.G00356, Migut.G00648, Migut.G00656, Migut.G00894, Migut.G00902, Migut.G00912, Migut.G01013, Migut.G01069, Migut.G01156, Migut.G01278, Migut.G01334, Migut.H00008, Migut.H00015, Migut.H00016, Migut.H00302, Migut.H00366, Migut.H00379, Migut.H00421, Migut.H00422,
Migut.H00443, Migut.H00712, Migut.H00715, Migut.H00736, Migut.H00750, Migut.H00787, Migut.H00915, Migut.H00924, Migut.H01000, Migut.H01049, Migut.H01158, Migut.H01162, Migut.H01354, Migut.H01366, Migut.H01386, Migut.H01389, Migut.H01523, Migut.H01618, Migut.H01623, Migut.H01695, Migut.H01700, Migut.H01738, Migut.H01846, Migut.H02055, Migut.H02065,
Migut.H02109, Migut.H02121, Migut.H02129, Migut.H02258, Migut.H02502, Migut.I00056, Migut.I00308, Migut.I00317, Migut.I00383, Migut.I00517, Migut.I00615, Migut.I00628, Migut.I00632, Migut.I00677, Migut.I00688, Migut.I00787, Migut.I00797, Migut.I00872, Migut.I00874, Migut.I00956, Migut.I01013, Migut.I01161, Migut.I01208, Migut.J00023, Migut.J00064,
Migut.J00222, Migut.J00262, Migut.J00278, Migut.J00299, Migut.J00414, Migut.J00416, Migut.J00422, Migut.J00501, Migut.J00601, Migut.J00987, Migut.J01108, Migut.J01149, Migut.J01202, Migut.J01232, Migut.J01256, Migut.J01270, Migut.J01425, Migut.J01449, Migut.J01564, Migut.J01593, Migut.J01604, Migut.J01703, Migut.J01764, Migut.J01880, Migut.K00014,
Migut.K00040, Migut.K00122, Migut.K00243, Migut.K00413, Migut.K00424, Migut.K00467, Migut.K00495, Migut.K00530, Migut.K00604, Migut.K00684, Migut.K00788, Migut.K00789, Migut.K00879, Migut.K00973, Migut.K01072, Migut.K01075, Migut.K01076, Migut.K01134, Migut.K01192, Migut.K01328, Migut.K01336, Migut.K01380, Migut.K01405, Migut.K01407, Migut.K01441,
Migut.K01451, Migut.K01465, Migut.K01490, Migut.L00012, Migut.L00108, Migut.L00133, Migut.L00229, Migut.L00240, Migut.L00245, Migut.L00291, Migut.L00419, Migut.L00422, Migut.L00448, Migut.L00529, Migut.L00566, Migut.L00719, Migut.L01093, Migut.L01130, Migut.L01147, Migut.L01183, Migut.L01202, Migut.L01224, Migut.L01250, Migut.L01284, Migut.L01379,
Migut.L01489, Migut.L01603, Migut.L01618, Migut.L01678, Migut.L01795, Migut.L01796, Migut.L02018, Migut.L02030, Migut.M00025, Migut.M00165, Migut.M00175, Migut.M00232, Migut.M00234, Migut.M00266, Migut.M00296, Migut.M00306, Migut.M00497, Migut.M00539, Migut.M00646, Migut.M00658, Migut.M00771, Migut.M00884, Migut.M00969, Migut.M01049, Migut.M01053,
Migut.M01147, Migut.M01148, Migut.M01204, Migut.M01224, Migut.M01317, Migut.M01506, Migut.M01531, Migut.M01546, Migut.M01576, Migut.M01677, Migut.M01710, Migut.M01831, Migut.M01844, Migut.M01864, Migut.M01865, Migut.M01959, Migut.M02038, Migut.N00032, Migut.N00121, Migut.N00139, Migut.N00164, Migut.N00178, Migut.N00327, Migut.N00417, Migut.N00544,
Migut.N00599, Migut.N00619, Migut.N00658, Migut.N00687, Migut.N00779, Migut.N01085, Migut.N01094, Migut.N01209, Migut.N01268, Migut.N01338, Migut.N01486, Migut.N01550, Migut.N01570, Migut.N01603, Migut.N01709, Migut.N01742, Migut.N01765, Migut.N01771, Migut.N01848, Migut.N01854, Migut.N01894, Migut.N01895, Migut.N01916, Migut.N01929, Migut.N02032,
Migut.N02055, Migut.N02056, Migut.N02127, Migut.N02206, Migut.N02220, Migut.N02336, Migut.N02343, Migut.N02480, Migut.N02496, Migut.N02587, Migut.N02622, Migut.N02637, Migut.N02684, Migut.N02751, Migut.N02805, Migut.N02824, Migut.N02866, Migut.N03049, Migut.N03098, Migut.N03169, Migut.N03180, Migut.N03268, Migut.N03305, Migut.N03356, Migut.O00003,
Migut.O00088, Migut.O00130, Migut.O00221, Migut.O00301, Migut.O00330, Migut.O00395, Migut.O00432, Migut.O00778, Migut.O00837, Migut.O00869, Migut.O00903, Migut.O00949
